Organism: Zoysia pacifica
Source: PlantRegMap (part 4 of 9)

Genes with the motif in their promoter, continued:
Zpz_sc00527.1.g00330.1.sm.mkhc Zpz_sc00528.1.g00070.1.am.mkhc Zpz_sc00529.1.g00030.1.am.mkhc Zpz_sc00529.1.g00090.1.sm.mkhc Zpz_sc00529.1.g00120.1.am.mkhc Zpz_sc00529.1.g00280.1.am.mk Zpz_sc00530.1.g00070.1.am.mk Zpz_sc00530.1.g00190.1.am.mk Zpz_sc00530.1.g00240.1.sm.mk Zpz_sc00531.1.g00010.1.sm.mk Zpz_sc00531.1.g00030.1.sm.mkhc Zpz_sc00531.1.g00040.1.am.mk Zpz_sc00531.1.g00170.1.sm.mkhc Zpz_sc00531.1.g00220.1.sm.mkhc Zpz_sc00532.1.g00170.1.am.mk Zpz_sc00532.1.g00180.1.sm.mkhc Zpz_sc00532.1.g00270.1.sm.mk Zpz_sc00533.1.g00030.1.am.mk Zpz_sc00533.1.g00060.1.am.mkhc Zpz_sc00533.1.g00170.1.sm.mkhc Zpz_sc00533.1.g00200.1.sm.mk Zpz_sc00533.1.g00280.1.am.mkhc Zpz_sc00534.1.g00010.1.am.mkhc Zpz_sc00534.1.g00140.1.am.mk Zpz_sc00534.1.g00150.1.am.mk
Zpz_sc00535.1.g00020.1.am.mk Zpz_sc00535.1.g00190.1.sm.mkhc Zpz_sc00535.1.g00320.1.am.mkhc Zpz_sc00535.1.g00330.1.am.mk Zpz_sc00535.1.g00430.1.sm.mkhc Zpz_sc00536.1.g00050.1.sm.mk Zpz_sc00536.1.g00060.1.sm.mkhc Zpz_sc00536.1.g00080.1.am.mk Zpz_sc00536.1.g00160.1.sm.mk Zpz_sc00536.1.g00230.1.am.mk Zpz_sc00536.1.g00290.1.sm.mk Zpz_sc00537.1.g00090.1.am.mk Zpz_sc00537.1.g00130.1.am.mk Zpz_sc00537.1.g00190.1.am.mk Zpz_sc00538.1.g00090.1.am.mk Zpz_sc00539.1.g00040.1.am.mk Zpz_sc00539.1.g00180.1.am.mk Zpz_sc00539.1.g00190.1.am.mk Zpz_sc00539.1.g00200.1.am.mk Zpz_sc00539.1.g00300.1.am.mk Zpz_sc00540.1.g00110.1.sm.mk Zpz_sc00541.1.g00040.1.am.mk Zpz_sc00541.1.g00070.1.sm.mk Zpz_sc00541.1.g00140.1.am.mk Zpz_sc00541.1.g00150.1.am.mkhc
Zpz_sc00542.1.g00070.1.am.mk Zpz_sc00543.1.g00020.1.am.mk Zpz_sc00543.1.g00040.1.sm.mkhc Zpz_sc00543.1.g00080.1.am.mk Zpz_sc00543.1.g00090.1.am.mk Zpz_sc00543.1.g00270.1.am.mk Zpz_sc00543.1.g00300.1.am.mk Zpz_sc00543.1.g00310.1.am.mkhc Zpz_sc00544.1.g00030.1.am.mk Zpz_sc00544.1.g00100.1.sm.mkhc Zpz_sc00544.1.g00120.1.am.mk Zpz_sc00544.1.g00150.1.sm.mk Zpz_sc00544.1.g00210.1.am.mk Zpz_sc00546.1.g00030.1.am.mk Zpz_sc00546.1.g00060.1.am.mkhc Zpz_sc00546.1.g00220.1.sm.mkhc Zpz_sc00546.1.g00260.1.sm.mk Zpz_sc00546.1.g00290.1.sm.mkhc Zpz_sc00546.1.g00410.1.am.mk Zpz_sc00548.1.g00010.1.sm.mkhc Zpz_sc00548.1.g00050.1.am.mk Zpz_sc00548.1.g00080.1.am.mk Zpz_sc00548.1.g00180.1.am.mk Zpz_sc00548.1.g00190.1.am.mk Zpz_sc00549.1.g00010.1.am.mk
Zpz_sc00549.1.g00160.1.sm.mk Zpz_sc00549.1.g00210.1.am.mk Zpz_sc00550.1.g00020.1.am.mk Zpz_sc00550.1.g00030.1.am.mkhc Zpz_sc00550.1.g00070.1.am.mkhc Zpz_sc00550.1.g00260.1.am.mkhc Zpz_sc00551.1.g00080.1.sm.mkhc Zpz_sc00551.1.g00160.1.am.mk Zpz_sc00551.1.g00180.1.sm.mk Zpz_sc00552.1.g00070.1.am.mkhc Zpz_sc00553.1.g00020.1.sm.mkhc Zpz_sc00553.1.g00050.1.sm.mk Zpz_sc00553.1.g00070.1.am.mk Zpz_sc00553.1.g00340.1.am.mk Zpz_sc00554.1.g00060.1.am.mk Zpz_sc00554.1.g00090.1.sm.mkhc Zpz_sc00554.1.g00110.1.sm.mk Zpz_sc00555.1.g00010.1.am.mk Zpz_sc00555.1.g00080.1.sm.mk Zpz_sc00555.1.g00090.1.sm.mkhc Zpz_sc00556.1.g00270.1.am.mk Zpz_sc00557.1.g00030.1.sm.mkhc Zpz_sc00557.1.g00190.1.am.mk Zpz_sc00557.1.g00210.1.am.mk Zpz_sc00557.1.g00310.1.sm.mkhc
Zpz_sc00558.1.g00060.1.sm.mkhc Zpz_sc00558.1.g00160.1.am.mk Zpz_sc00559.1.g00040.1.am.mk Zpz_sc00559.1.g00080.1.am.mk Zpz_sc00560.1.g00010.1.am.mk Zpz_sc00560.1.g00020.1.am.mk Zpz_sc00560.1.g00160.1.am.mk Zpz_sc00560.1.g00310.1.am.mk Zpz_sc00561.1.g00180.1.sm.mkhc Zpz_sc00562.1.g00090.1.am.mk Zpz_sc00562.1.g00190.1.am.mkhc Zpz_sc00562.1.g00200.1.sm.mk Zpz_sc00562.1.g00260.1.am.mk Zpz_sc00562.1.g00320.1.am.mk Zpz_sc00563.1.g00030.1.am.mk Zpz_sc00563.1.g00090.1.am.mk Zpz_sc00563.1.g00150.1.am.mk Zpz_sc00563.1.g00160.1.am.mk Zpz_sc00563.1.g00190.1.sm.mkhc Zpz_sc00563.1.g00200.1.sm.mk Zpz_sc00563.1.g00350.1.sm.mkhc Zpz_sc00564.1.g00040.1.am.mk Zpz_sc00565.1.g00120.1.am.mkhc Zpz_sc00565.1.g00150.1.am.mk Zpz_sc00565.1.g00180.1.am.mk
Zpz_sc00565.1.g00190.1.sm.mkhc Zpz_sc00565.1.g00200.1.am.mk Zpz_sc00565.1.g00220.1.am.mk Zpz_sc00565.1.g00320.1.am.mk Zpz_sc00565.1.g00370.1.sm.mkhc Zpz_sc00565.1.g00380.1.am.mk Zpz_sc00565.1.g00390.1.sm.mkhc Zpz_sc00565.1.g00420.1.sm.mk Zpz_sc00566.1.g00050.1.sm.mkhc Zpz_sc00567.1.g00170.1.sm.mk Zpz_sc00569.1.g00030.1.sm.mk Zpz_sc00569.1.g00040.1.sm.mkhc Zpz_sc00569.1.g00390.1.sm.mk Zpz_sc00570.1.g00070.1.sm.mk Zpz_sc00570.1.g00090.1.am.mkhc Zpz_sc00572.1.g00110.1.sm.mkhc Zpz_sc00574.1.g00050.1.am.mk Zpz_sc00574.1.g00060.1.am.mk Zpz_sc00575.1.g00010.1.sm.mk Zpz_sc00576.1.g00070.1.am.mk Zpz_sc00576.1.g00140.1.sm.mkhc Zpz_sc00576.1.g00220.1.sm.mkhc Zpz_sc00576.1.g00260.1.am.mk Zpz_sc00577.1.g00080.1.sm.mk Zpz_sc00577.1.g00100.1.am.mk
Zpz_sc00578.1.g00030.1.am.mkhc Zpz_sc00578.1.g00200.1.am.mk Zpz_sc00579.1.g00060.1.am.mk Zpz_sc00579.1.g00070.1.am.mk Zpz_sc00579.1.g00100.1.am.mk Zpz_sc00579.1.g00190.1.sm.mkhc Zpz_sc00579.1.g00200.1.sm.mkhc Zpz_sc00579.1.g00240.1.am.mk Zpz_sc00579.1.g00250.1.am.mk Zpz_sc00579.1.g00270.1.am.mk Zpz_sc00579.1.g00280.1.am.mk Zpz_sc00579.1.g00390.1.am.mk Zpz_sc00580.1.g00070.1.am.mk Zpz_sc00580.1.g00140.1.sm.mk Zpz_sc00580.1.g00150.1.sm.mk Zpz_sc00580.1.g00290.1.sm.mk Zpz_sc00581.1.g00060.1.sm.mk Zpz_sc00581.1.g00220.1.am.mkhc Zpz_sc00582.1.g00060.1.sm.mk Zpz_sc00582.1.g00080.1.sm.mk Zpz_sc00582.1.g00130.1.am.mkhc Zpz_sc00583.1.g00010.1.am.mk Zpz_sc00583.1.g00100.1.am.mk Zpz_sc00584.1.g00040.1.sm.mk Zpz_sc00584.1.g00260.1.am.mk
Zpz_sc00585.1.g00030.1.sm.mkhc Zpz_sc00585.1.g00180.1.am.mk Zpz_sc00586.1.g00090.1.am.mk Zpz_sc00586.1.g00140.1.es.mkhc Zpz_sc00586.1.g00370.1.sm.mkhc Zpz_sc00586.1.g00380.1.sm.mk Zpz_sc00587.1.g00010.1.sm.mk Zpz_sc00587.1.g00080.1.am.mk Zpz_sc00587.1.g00090.1.am.mk Zpz_sc00587.1.g00100.1.am.mk Zpz_sc00587.1.g00190.1.am.mk Zpz_sc00587.1.g00200.1.am.mk Zpz_sc00588.1.g00040.1.sm.mkhc Zpz_sc00588.1.g00140.1.am.mk Zpz_sc00588.1.g00240.1.am.mk Zpz_sc00588.1.g00320.1.am.mk Zpz_sc00588.1.g00380.1.am.mk Zpz_sc00589.1.g00130.1.sm.mkhc Zpz_sc00589.1.g00190.1.sm.mk Zpz_sc00590.1.g00010.1.sm.mk Zpz_sc00590.1.g00160.1.am.mkhc Zpz_sc00590.1.g00170.1.es.mkhc Zpz_sc00590.1.g00180.1.am.mk Zpz_sc00591.1.g00060.1.am.mkhc Zpz_sc00591.1.g00140.1.am.mk
Zpz_sc00591.1.g00150.1.am.mk Zpz_sc00591.1.g00170.1.sm.mkhc Zpz_sc00591.1.g00250.1.sm.mk Zpz_sc00592.1.g00040.1.am.mk Zpz_sc00592.1.g00130.1.sm.mk Zpz_sc00592.1.g00290.1.am.mk Zpz_sc00592.1.g00330.1.am.mk Zpz_sc00593.1.g00060.1.am.mk Zpz_sc00594.1.g00080.1.sm.mk Zpz_sc00595.1.g00030.1.sm.mkhc Zpz_sc00595.1.g00320.1.am.mk Zpz_sc00595.1.g00330.1.sm.mk Zpz_sc00596.1.g00110.1.sm.mkhc Zpz_sc00596.1.g00150.1.sm.mkhc Zpz_sc00596.1.g00180.1.sm.mkhc Zpz_sc00596.1.g00300.1.am.mk Zpz_sc00597.1.g00010.1.sm.mkhc Zpz_sc00597.1.g00090.1.am.mk Zpz_sc00597.1.g00110.1.am.mk Zpz_sc00597.1.g00140.1.am.mk Zpz_sc00597.1.g00150.1.sm.mk Zpz_sc00598.1.g00050.1.sm.mk Zpz_sc00598.1.g00100.1.am.mkhc Zpz_sc00598.1.g00130.1.sm.mkhc Zpz_sc00598.1.g00180.1.sm.mk
Zpz_sc00599.1.g00060.1.sm.mkhc Zpz_sc00599.1.g00090.1.am.mk Zpz_sc00600.1.g00010.1.am.mk Zpz_sc00600.1.g00100.1.am.mk Zpz_sc00600.1.g00130.1.am.mk Zpz_sc00601.1.g00050.1.am.mk Zpz_sc00603.1.g00040.1.am.mk Zpz_sc00603.1.g00170.1.sm.mk Zpz_sc00604.1.g00060.1.sm.mk Zpz_sc00604.1.g00070.1.am.mk Zpz_sc00604.1.g00120.1.am.mk Zpz_sc00604.1.g00170.1.am.mk Zpz_sc00606.1.g00090.1.am.mk Zpz_sc00606.1.g00100.1.am.mk Zpz_sc00606.1.g00110.1.sm.mk Zpz_sc00606.1.g00150.1.am.mkhc Zpz_sc00606.1.g00290.1.sm.mkhc Zpz_sc00607.1.g00040.1.sm.mk Zpz_sc00607.1.g00060.1.am.mk Zpz_sc00607.1.g00090.1.sm.mkhc Zpz_sc00607.1.g00140.1.sm.mkhc Zpz_sc00607.1.g00280.1.am.mk Zpz_sc00607.1.g00380.1.am.mkhc Zpz_sc00608.1.g00010.1.am.mk Zpz_sc00608.1.g00020.1.sm.mkhc
Zpz_sc00608.1.g00180.1.sm.mk Zpz_sc00608.1.g00200.1.am.mk Zpz_sc00609.1.g00140.1.am.mk Zpz_sc00609.1.g00200.1.am.mkhc Zpz_sc00609.1.g00210.1.sm.mkhc Zpz_sc00609.1.g00220.1.sm.mk Zpz_sc00609.1.g00300.1.sm.mkhc Zpz_sc00610.1.g00050.1.am.mk Zpz_sc00610.1.g00130.1.sm.mkhc Zpz_sc00610.1.g00200.1.sm.mkhc Zpz_sc00610.1.g00280.1.am.mk Zpz_sc00611.1.g00020.1.am.mk Zpz_sc00611.1.g00090.1.am.mk Zpz_sc00612.1.g00050.1.sm.mk Zpz_sc00613.1.g00050.1.sm.mk Zpz_sc00613.1.g00090.1.am.mk Zpz_sc00614.1.g00030.1.sm.mk Zpz_sc00614.1.g00110.1.am.mk Zpz_sc00614.1.g00130.1.am.mk Zpz_sc00614.1.g00140.1.am.mk Zpz_sc00614.1.g00290.1.sm.mkhc Zpz_sc00614.1.g00330.1.am.mk Zpz_sc00615.1.g00030.1.sm.mkhc Zpz_sc00615.1.g00070.1.sm.mk Zpz_sc00616.1.g00060.1.sm.mk
Zpz_sc00616.1.g00090.1.am.mk Zpz_sc00616.1.g00100.1.sm.mk Zpz_sc00617.1.g00100.1.am.mk Zpz_sc00619.1.g00040.1.am.mk Zpz_sc00619.1.g00060.1.am.mk Zpz_sc00620.1.g00010.1.am.mk Zpz_sc00620.1.g00180.1.am.mk Zpz_sc00621.1.g00010.1.am.mk Zpz_sc00621.1.g00110.1.am.mk Zpz_sc00621.1.g00190.1.sm.mkhc Zpz_sc00621.1.g00210.1.am.mk Zpz_sc00622.1.g00140.1.sm.mk Zpz_sc00622.1.g00230.1.am.mk Zpz_sc00623.1.g00060.1.sm.mk Zpz_sc00623.1.g00140.1.sm.mkhc Zpz_sc00623.1.g00160.1.am.mk Zpz_sc00623.1.g00240.1.am.mk Zpz_sc00624.1.g00050.1.sm.mkhc Zpz_sc00624.1.g00070.1.sm.mkhc Zpz_sc00624.1.g00120.1.sm.mk Zpz_sc00625.1.g00060.1.am.mk Zpz_sc00626.1.g00050.1.sm.mk Zpz_sc00627.1.g00020.1.am.mk Zpz_sc00627.1.g00320.1.am.mk Zpz_sc00628.1.g00240.1.sm.mkhc
Zpz_sc00628.1.g00250.1.sm.mkhc Zpz_sc00628.1.g00320.1.am.mk Zpz_sc00628.1.g00330.1.sm.mk Zpz_sc00629.1.g00130.1.sm.mkhc Zpz_sc00629.1.g00140.1.sm.mkhc Zpz_sc00629.1.g00200.1.sm.mk Zpz_sc00630.1.g00090.1.am.mkhc Zpz_sc00630.1.g00160.1.am.mk Zpz_sc00630.1.g00180.1.am.mk Zpz_sc00631.1.g00040.1.sm.mkhc Zpz_sc00631.1.g00050.1.am.mk Zpz_sc00631.1.g00110.1.am.mkhc Zpz_sc00632.1.g00040.1.sm.mk Zpz_sc00632.1.g00090.1.sm.mk Zpz_sc00632.1.g00120.1.sm.mkhc Zpz_sc00632.1.g00140.1.am.mk Zpz_sc00632.1.g00150.1.es.mkhc Zpz_sc00632.1.g00270.1.am.mk Zpz_sc00633.1.g00130.1.sm.mk Zpz_sc00633.1.g00180.1.sm.mk Zpz_sc00633.1.g00370.1.am.mk Zpz_sc00633.1.g00430.1.am.mkhc Zpz_sc00634.1.g00150.1.am.mkhc Zpz_sc00634.1.g00230.1.am.mkhc Zpz_sc00635.1.g00050.1.am.mk
Zpz_sc00635.1.g00060.1.am.mk Zpz_sc00635.1.g00110.1.am.mk Zpz_sc00635.1.g00150.1.am.mk Zpz_sc00636.1.g00120.1.am.mk Zpz_sc00636.1.g00320.1.sm.mkhc Zpz_sc00636.1.g00330.1.am.mk Zpz_sc00638.1.g00090.1.am.mk Zpz_sc00638.1.g00130.1.am.mk Zpz_sc00638.1.g00200.1.am.mk Zpz_sc00639.1.g00050.1.am.mk Zpz_sc00640.1.g00060.1.am.mk Zpz_sc00640.1.g00070.1.am.mkhc Zpz_sc00640.1.g00080.1.am.mk Zpz_sc00641.1.g00120.1.am.mk Zpz_sc00642.1.g00060.1.sm.mk Zpz_sc00643.1.g00020.1.am.mk Zpz_sc00643.1.g00160.1.sm.mk Zpz_sc00644.1.g00180.1.am.mk Zpz_sc00644.1.g00190.1.sm.mk Zpz_sc00644.1.g00300.1.sm.mkhc Zpz_sc00645.1.g00010.1.am.mk Zpz_sc00645.1.g00050.1.sm.mkhc Zpz_sc00645.1.g00130.1.am.mk Zpz_sc00645.1.g00140.1.am.mk Zpz_sc00645.1.g00180.1.sm.mk
Zpz_sc00645.1.g00200.1.am.mk Zpz_sc00645.1.g00230.1.am.mk Zpz_sc00645.1.g00300.1.am.mk Zpz_sc00645.1.g00350.1.am.mk Zpz_sc00646.1.g00040.1.sm.mk Zpz_sc00646.1.g00060.1.am.mk Zpz_sc00648.1.g00010.1.sm.mk Zpz_sc00648.1.g00090.1.am.mk Zpz_sc00648.1.g00180.1.sm.mk Zpz_sc00649.1.g00090.1.am.mk Zpz_sc00650.1.g00010.1.sm.mk Zpz_sc00650.1.g00040.1.sm.mk Zpz_sc00651.1.g00070.1.sm.mk Zpz_sc00651.1.g00180.1.am.mk Zpz_sc00652.1.g00090.1.am.mk Zpz_sc00652.1.g00130.1.am.mk Zpz_sc00652.1.g00160.1.am.mkhc Zpz_sc00653.1.g00030.1.sm.mkhc Zpz_sc00653.1.g00130.1.sm.mkhc Zpz_sc00653.1.g00190.1.sm.mkhc Zpz_sc00653.1.g00200.1.am.mk Zpz_sc00653.1.g00220.1.sm.mkhc Zpz_sc00654.1.g00210.1.am.mk Zpz_sc00655.1.g00010.1.sm.mk Zpz_sc00655.1.g00240.1.am.mk
Zpz_sc00656.1.g00060.1.am.mk Zpz_sc00657.1.g00050.1.sm.mk Zpz_sc00657.1.g00070.1.am.mk Zpz_sc00657.1.g00090.1.am.mk Zpz_sc00657.1.g00190.1.am.mk Zpz_sc00657.1.g00250.1.es.mkhc Zpz_sc00657.1.g00350.1.sm.mkhc Zpz_sc00658.1.g00150.1.am.mk Zpz_sc00658.1.g00220.1.sm.mkhc Zpz_sc00659.1.g00040.1.am.mk Zpz_sc00659.1.g00130.1.sm.mk Zpz_sc00659.1.g00190.1.sm.mkhc Zpz_sc00659.1.g00370.1.am.mk Zpz_sc00660.1.g00140.1.sm.mk Zpz_sc00660.1.g00240.1.sm.mk Zpz_sc00660.1.g00280.1.sm.mkhc Zpz_sc00660.1.g00300.1.sm.mk Zpz_sc00661.1.g00040.1.am.mk Zpz_sc00661.1.g00050.1.sm.mk Zpz_sc00661.1.g00160.1.am.mk Zpz_sc00661.1.g00260.1.sm.mk Zpz_sc00661.1.g00370.1.sm.mk Zpz_sc00661.1.g00380.1.am.mkhc Zpz_sc00662.1.g00010.1.am.mk Zpz_sc00663.1.g00110.1.am.mk
Zpz_sc00663.1.g00250.1.am.mk Zpz_sc00663.1.g00290.1.sm.mkhc Zpz_sc00665.1.g00020.1.sm.mkhc Zpz_sc00665.1.g00180.1.sm.mkhc Zpz_sc00665.1.g00190.1.sm.mk Zpz_sc00666.1.g00010.1.sm.mkhc Zpz_sc00666.1.g00060.1.sm.mk Zpz_sc00666.1.g00080.1.am.mkhc Zpz_sc00666.1.g00120.1.am.mk Zpz_sc00666.1.g00160.1.am.mkhc Zpz_sc00667.1.g00020.1.sm.mkhc Zpz_sc00667.1.g00090.1.sm.mk Zpz_sc00668.1.g00190.1.am.mk Zpz_sc00671.1.g00040.1.sm.mkhc Zpz_sc00671.1.g00110.1.am.mk Zpz_sc00671.1.g00240.1.am.mk Zpz_sc00671.1.g00300.1.am.mk Zpz_sc00673.1.g00080.1.am.mk Zpz_sc00675.1.g00030.1.am.mk Zpz_sc00675.1.g00100.1.am.mk Zpz_sc00675.1.g00110.1.am.mk Zpz_sc00676.1.g00010.1.am.mk Zpz_sc00676.1.g00030.1.sm.mk Zpz_sc00676.1.g00230.1.am.mk Zpz_sc00677.1.g00020.1.am.mk
Zpz_sc00678.1.g00070.1.am.mk Zpz_sc00678.1.g00090.1.sm.mk Zpz_sc00679.1.g00030.1.am.mk Zpz_sc00679.1.g00040.1.am.mkhc Zpz_sc00679.1.g00130.1.am.mkhc Zpz_sc00680.1.g00050.1.am.mk Zpz_sc00680.1.g00090.1.sm.mkhc Zpz_sc00680.1.g00100.1.am.mk Zpz_sc00680.1.g00140.1.am.mk Zpz_sc00680.1.g00160.1.sm.mkhc Zpz_sc00681.1.g00050.1.am.mk Zpz_sc00682.1.g00090.1.am.mk Zpz_sc00682.1.g00100.1.sm.mk Zpz_sc00682.1.g00110.1.am.mk Zpz_sc00683.1.g00130.1.am.mk Zpz_sc00684.1.g00050.1.am.mk Zpz_sc00684.1.g00240.1.am.mk Zpz_sc00685.1.g00030.1.am.mk Zpz_sc00686.1.g00280.1.sm.mk Zpz_sc00687.1.g00040.1.am.mkhc Zpz_sc00687.1.g00060.1.sm.mkhc Zpz_sc00687.1.g00230.1.am.mkhc Zpz_sc00688.1.g00110.1.sm.mkhc Zpz_sc00688.1.g00130.1.sm.mkhc Zpz_sc00688.1.g00150.1.am.mk
Zpz_sc00689.1.g00020.1.am.mkhc Zpz_sc00690.1.g00200.1.sm.mkhc Zpz_sc00691.1.g00090.1.am.mkhc Zpz_sc00691.1.g00170.1.am.mk Zpz_sc00691.1.g00190.1.am.mk Zpz_sc00693.1.g00080.1.sm.mkhc Zpz_sc00694.1.g00120.1.am.mkhc Zpz_sc00695.1.g00110.1.sm.mk Zpz_sc00695.1.g00220.1.sm.mkhc Zpz_sc00696.1.g00060.1.am.mk Zpz_sc00697.1.g00030.1.am.mk Zpz_sc00697.1.g00100.1.sm.mk Zpz_sc00697.1.g00150.1.am.mk Zpz_sc00697.1.g00350.1.am.mk Zpz_sc00697.1.g00400.1.am.mkhc Zpz_sc00698.1.g00080.1.sm.mkhc Zpz_sc00699.1.g00080.1.am.mk Zpz_sc00699.1.g00190.1.sm.mkhc Zpz_sc00699.1.g00260.1.am.mkhc Zpz_sc00699.1.g00280.1.am.mk Zpz_sc00699.1.g00380.1.am.mk Zpz_sc00700.1.g00080.1.am.mk Zpz_sc00700.1.g00140.1.am.mkhc Zpz_sc00700.1.g00220.1.am.mk Zpz_sc00700.1.g00280.1.am.mk
Zpz_sc00701.1.g00060.1.am.mkhc Zpz_sc00702.1.g00130.1.sm.mkhc Zpz_sc00702.1.g00170.1.am.mk Zpz_sc00703.1.g00070.1.sm.mkhc Zpz_sc00703.1.g00110.1.sm.mkhc Zpz_sc00703.1.g00120.1.sm.mk Zpz_sc00703.1.g00180.1.sm.mkhc Zpz_sc00703.1.g00200.1.am.mk Zpz_sc00703.1.g00220.1.am.mk Zpz_sc00704.1.g00020.1.am.mk Zpz_sc00704.1.g00080.1.am.mk Zpz_sc00705.1.g00070.1.am.mk Zpz_sc00705.1.g00080.1.am.mk Zpz_sc00706.1.g00040.1.sm.mkhc Zpz_sc00706.1.g00060.1.am.mk Zpz_sc00707.1.g00070.1.am.mk Zpz_sc00707.1.g00160.1.am.mk Zpz_sc00707.1.g00200.1.am.mk Zpz_sc00707.1.g00260.1.am.mk Zpz_sc00708.1.g00090.1.am.mk Zpz_sc00708.1.g00110.1.am.mk Zpz_sc00709.1.g00040.1.am.mk Zpz_sc00709.1.g00090.1.sm.mkhc Zpz_sc00709.1.g00100.1.sm.mk Zpz_sc00709.1.g00140.1.am.mkhc
Zpz_sc00711.1.g00030.1.am.mk Zpz_sc00712.1.g00080.1.sm.mk Zpz_sc00712.1.g00130.1.sm.mkhc Zpz_sc00712.1.g00150.1.sm.mkhc Zpz_sc00712.1.g00180.1.am.mk Zpz_sc00712.1.g00190.1.am.mk Zpz_sc00712.1.g00220.1.sm.mkhc Zpz_sc00712.1.g00240.1.sm.mk Zpz_sc00713.1.g00090.1.am.mkhc Zpz_sc00713.1.g00240.1.am.mk Zpz_sc00713.1.g00250.1.sm.mkhc Zpz_sc00713.1.g00280.1.am.mk Zpz_sc00714.1.g00020.1.am.mk Zpz_sc00714.1.g00030.1.am.mkhc Zpz_sc00714.1.g00170.1.am.mk Zpz_sc00714.1.g00270.1.sm.mk Zpz_sc00716.1.g00040.1.sm.mk Zpz_sc00716.1.g00050.1.sm.mkhc Zpz_sc00716.1.g00140.1.am.mk Zpz_sc00716.1.g00160.1.sm.mkhc Zpz_sc00717.1.g00040.1.am.mkhc Zpz_sc00717.1.g00310.1.am.mk Zpz_sc00718.1.g00020.1.am.mkhc Zpz_sc00718.1.g00040.1.sm.mk Zpz_sc00719.1.g00080.1.am.mk
Zpz_sc00720.1.g00030.1.am.mk Zpz_sc00721.1.g00090.1.am.mk Zpz_sc00721.1.g00140.1.sm.mkhc Zpz_sc00722.1.g00050.1.sm.mkhc Zpz_sc00722.1.g00170.1.sm.mk Zpz_sc00723.1.g00040.1.sm.mk Zpz_sc00724.1.g00020.1.sm.mk Zpz_sc00724.1.g00110.1.am.mk Zpz_sc00724.1.g00150.1.am.mk Zpz_sc00725.1.g00050.1.am.mk Zpz_sc00725.1.g00100.1.am.mk Zpz_sc00725.1.g00110.1.am.mk Zpz_sc00725.1.g00220.1.am.mk Zpz_sc00726.1.g00050.1.am.mk Zpz_sc00728.1.g00080.1.am.mk Zpz_sc00732.1.g00100.1.sm.mkhc Zpz_sc00732.1.g00170.1.am.mk Zpz_sc00733.1.g00080.1.sm.mk Zpz_sc00733.1.g00090.1.am.mk Zpz_sc00733.1.g00100.1.sm.mkhc Zpz_sc00733.1.g00120.1.sm.mk Zpz_sc00733.1.g00160.1.am.mk Zpz_sc00733.1.g00170.1.sm.mkhc Zpz_sc00734.1.g00050.1.sm.mkhc Zpz_sc00735.1.g00050.1.am.mk
Zpz_sc00735.1.g00260.1.am.mk Zpz_sc00735.1.g00300.1.am.mk Zpz_sc00736.1.g00040.1.sm.mkhc Zpz_sc00737.1.g00020.1.sm.mk Zpz_sc00737.1.g00030.1.am.mk Zpz_sc00738.1.g00030.1.am.mk Zpz_sc00738.1.g00040.1.sm.mkhc Zpz_sc00738.1.g00060.1.sm.mkhc Zpz_sc00738.1.g00120.1.am.mk Zpz_sc00739.1.g00020.1.am.mk Zpz_sc00740.1.g00030.1.am.mk Zpz_sc00740.1.g00070.1.sm.mkhc Zpz_sc00740.1.g00190.1.es.mkhc Zpz_sc00740.1.g00330.1.am.mk Zpz_sc00740.1.g00350.1.am.mk Zpz_sc00741.1.g00080.1.sm.mk Zpz_sc00742.1.g00010.1.am.mk Zpz_sc00742.1.g00020.1.am.mk Zpz_sc00742.1.g00060.1.am.mk Zpz_sc00743.1.g00030.1.am.mk Zpz_sc00744.1.g00020.1.sm.mkhc Zpz_sc00744.1.g00040.1.am.mk Zpz_sc00744.1.g00050.1.sm.mkhc Zpz_sc00744.1.g00090.1.am.mk Zpz_sc00744.1.g00100.1.am.mk
Zpz_sc00744.1.g00110.1.am.mk Zpz_sc00747.1.g00080.1.am.mk Zpz_sc00749.1.g00020.1.am.mk Zpz_sc00751.1.g00160.1.am.mk Zpz_sc00752.1.g00010.1.am.mk Zpz_sc00752.1.g00070.1.es.mkhc Zpz_sc00753.1.g00060.1.am.mk Zpz_sc00754.1.g00030.1.am.mk Zpz_sc00754.1.g00050.1.am.mk Zpz_sc00754.1.g00060.1.am.mk Zpz_sc00755.1.g00010.1.am.mk Zpz_sc00755.1.g00030.1.am.mk Zpz_sc00755.1.g00070.1.am.mk Zpz_sc00756.1.g00010.1.sm.mkhc Zpz_sc00756.1.g00040.1.am.mk Zpz_sc00756.1.g00050.1.am.mk Zpz_sc00756.1.g00080.1.am.mkhc Zpz_sc00756.1.g00140.1.sm.mkhc Zpz_sc00756.1.g00190.1.am.mk Zpz_sc00757.1.g00030.1.sm.mk Zpz_sc00758.1.g00010.1.am.mk Zpz_sc00759.1.g00050.1.am.mk Zpz_sc00759.1.g00060.1.am.mk Zpz_sc00759.1.g00110.1.sm.mk Zpz_sc00759.1.g00160.1.sm.mkhc
Zpz_sc00760.1.g00170.1.sm.mk Zpz_sc00760.1.g00190.1.es.mkhc Zpz_sc00760.1.g00210.1.es.mkhc Zpz_sc00761.1.g00130.1.sm.mkhc Zpz_sc00763.1.g00070.1.sm.mkhc Zpz_sc00763.1.g00220.1.sm.mk Zpz_sc00764.1.g00180.1.es.mkhc Zpz_sc00764.1.g00320.1.am.mk Zpz_sc00764.1.g00330.1.am.mk Zpz_sc00765.1.g00030.1.sm.mkhc Zpz_sc00765.1.g00040.1.sm.mk Zpz_sc00765.1.g00130.1.am.mk Zpz_sc00765.1.g00190.1.sm.mk Zpz_sc00766.1.g00140.1.am.mk Zpz_sc00767.1.g00050.1.sm.mkhc Zpz_sc00767.1.g00130.1.am.mk Zpz_sc00767.1.g00150.1.am.mk Zpz_sc00767.1.g00160.1.am.mk Zpz_sc00768.1.g00040.1.am.mk Zpz_sc00768.1.g00090.1.sm.mkhc Zpz_sc00769.1.g00030.1.am.mkhc Zpz_sc00769.1.g00040.1.am.mk Zpz_sc00770.1.g00060.1.am.mk Zpz_sc00770.1.g00150.1.sm.mk Zpz_sc00771.1.g00040.1.am.mk
Zpz_sc00772.1.g00030.1.am.mk Zpz_sc00772.1.g00050.1.am.mk Zpz_sc00772.1.g00080.1.sm.mkhc Zpz_sc00772.1.g00150.1.sm.mkhc Zpz_sc00773.1.g00060.1.am.mk Zpz_sc00773.1.g00070.1.sm.mkhc Zpz_sc00773.1.g00080.1.am.mk Zpz_sc00773.1.g00170.1.am.mk Zpz_sc00774.1.g00090.1.am.mk Zpz_sc00774.1.g00120.1.am.mk Zpz_sc00774.1.g00260.1.sm.mkhc Zpz_sc00775.1.g00100.1.am.mk Zpz_sc00775.1.g00140.1.am.mk Zpz_sc00776.1.g00010.1.sm.mk Zpz_sc00776.1.g00060.1.am.mk Zpz_sc00777.1.g00010.1.sm.mk Zpz_sc00777.1.g00050.1.am.mk Zpz_sc00777.1.g00260.1.am.mk Zpz_sc00778.1.g00020.1.am.mk Zpz_sc00778.1.g00160.1.am.mk Zpz_sc00778.1.g00170.1.am.mk Zpz_sc00779.1.g00010.1.am.mk Zpz_sc00779.1.g00070.1.am.mk Zpz_sc00779.1.g00250.1.sm.mk Zpz_sc00780.1.g00010.1.am.mk
Zpz_sc00780.1.g00080.1.sm.mkhc Zpz_sc00780.1.g00110.1.sm.mk Zpz_sc00780.1.g00260.1.am.mk Zpz_sc00780.1.g00330.1.am.mk Zpz_sc00780.1.g00360.1.am.mk Zpz_sc00781.1.g00020.1.sm.mk Zpz_sc00782.1.g00190.1.am.mk Zpz_sc00782.1.g00210.1.sm.mkhc Zpz_sc00782.1.g00220.1.am.mk Zpz_sc00782.1.g00280.1.am.mk Zpz_sc00783.1.g00100.1.am.mk Zpz_sc00783.1.g00130.1.sm.mkhc Zpz_sc00785.1.g00140.1.am.mk Zpz_sc00785.1.g00180.1.am.mk Zpz_sc00785.1.g00190.1.am.mk Zpz_sc00785.1.g00200.1.sm.mkhc Zpz_sc00785.1.g00230.1.am.mk Zpz_sc00786.1.g00020.1.am.mk Zpz_sc00786.1.g00030.1.am.mk Zpz_sc00786.1.g00070.1.sm.mk Zpz_sc00786.1.g00080.1.sm.mk Zpz_sc00787.1.g00040.1.sm.mkhc Zpz_sc00787.1.g00090.1.am.mk Zpz_sc00787.1.g00160.1.sm.mkhc Zpz_sc00787.1.g00220.1.am.mk
Zpz_sc00788.1.g00070.1.am.mk Zpz_sc00788.1.g00120.1.sm.mkhc Zpz_sc00789.1.g00040.1.sm.mk Zpz_sc00790.1.g00100.1.am.mk Zpz_sc00790.1.g00110.1.sm.mk Zpz_sc00793.1.g00160.1.am.mk Zpz_sc00793.1.g00190.1.sm.mkhc Zpz_sc00793.1.g00220.1.am.mk Zpz_sc00794.1.g00030.1.sm.mkhc Zpz_sc00794.1.g00240.1.sm.mkhc Zpz_sc00794.1.g00270.1.am.mk Zpz_sc00795.1.g00070.1.am.mk Zpz_sc00796.1.g00030.1.sm.mk Zpz_sc00796.1.g00130.1.sm.mkhc Zpz_sc00796.1.g00150.1.am.mkhc Zpz_sc00796.1.g00230.1.am.mk Zpz_sc00796.1.g00240.1.am.mk Zpz_sc00796.1.g00310.1.am.mk Zpz_sc00797.1.g00060.1.am.mk Zpz_sc00797.1.g00240.1.am.mk Zpz_sc00797.1.g00340.1.sm.mkhc Zpz_sc00798.1.g00060.1.sm.mk Zpz_sc00798.1.g00270.1.am.mk Zpz_sc00799.1.g00020.1.sm.mk Zpz_sc00799.1.g00080.1.sm.mkhc
Zpz_sc00800.1.g00020.1.sm.mkhc Zpz_sc00800.1.g00250.1.sm.mkhc Zpz_sc00801.1.g00130.1.am.mk Zpz_sc00801.1.g00140.1.sm.mk Zpz_sc00801.1.g00160.1.am.mk Zpz_sc00802.1.g00330.1.am.mk Zpz_sc00803.1.g00030.1.am.mk Zpz_sc00803.1.g00040.1.sm.mk Zpz_sc00803.1.g00140.1.sm.mkhc Zpz_sc00803.1.g00150.1.am.mk Zpz_sc00803.1.g00160.1.am.mkhc Zpz_sc00804.1.g00060.1.am.mk Zpz_sc00804.1.g00080.1.am.mk Zpz_sc00804.1.g00310.1.sm.mkhc Zpz_sc00806.1.g00060.1.sm.mk Zpz_sc00806.1.g00080.1.sm.mk Zpz_sc00806.1.g00090.1.am.mk Zpz_sc00807.1.g00030.1.am.mk Zpz_sc00809.1.g00140.1.am.mk Zpz_sc00809.1.g00160.1.sm.mkhc Zpz_sc00810.1.g00010.1.sm.mkhc Zpz_sc00810.1.g00060.1.sm.mkhc Zpz_sc00811.1.g00210.1.am.mk Zpz_sc00811.1.g00220.1.sm.mkhc Zpz_sc00811.1.g00290.1.am.mk
Zpz_sc00811.1.g00350.1.sm.mkhc Zpz_sc00812.1.g00050.1.sm.mk Zpz_sc00812.1.g00230.1.sm.mk Zpz_sc00812.1.g00240.1.sm.mkhc Zpz_sc00813.1.g00010.1.sm.mk Zpz_sc00813.1.g00070.1.am.mk Zpz_sc00814.1.g00060.1.sm.mkhc Zpz_sc00814.1.g00080.1.am.mk Zpz_sc00814.1.g00120.1.sm.mk Zpz_sc00814.1.g00150.1.sm.mkhc Zpz_sc00814.1.g00170.1.am.mk Zpz_sc00814.1.g00180.1.am.mk Zpz_sc00815.1.g00010.1.am.mk Zpz_sc00815.1.g00020.1.sm.mkhc Zpz_sc00815.1.g00070.1.sm.mkhc Zpz_sc00815.1.g00080.1.am.mk Zpz_sc00815.1.g00100.1.am.mk Zpz_sc00816.1.g00010.1.am.mk Zpz_sc00816.1.g00020.1.sm.mkhc Zpz_sc00816.1.g00090.1.sm.mkhc Zpz_sc00816.1.g00220.1.sm.mk Zpz_sc00816.1.g00280.1.sm.mkhc Zpz_sc00816.1.g00320.1.am.mk Zpz_sc00817.1.g00070.1.am.mk Zpz_sc00818.1.g00020.1.sm.mk
Zpz_sc00818.1.g00150.1.sm.mkhc Zpz_sc00818.1.g00160.1.am.mk Zpz_sc00818.1.g00170.1.sm.mkhc Zpz_sc00819.1.g00010.1.am.mk Zpz_sc00819.1.g00020.1.am.mk Zpz_sc00819.1.g00060.1.am.mk Zpz_sc00819.1.g00080.1.am.mkhc Zpz_sc00820.1.g00040.1.sm.mkhc Zpz_sc00820.1.g00190.1.sm.mk Zpz_sc00820.1.g00230.1.am.mk Zpz_sc00821.1.g00030.1.sm.mk Zpz_sc00821.1.g00100.1.am.mkhc Zpz_sc00822.1.g00050.1.sm.mkhc Zpz_sc00822.1.g00070.1.am.mk Zpz_sc00822.1.g00080.1.am.mkhc Zpz_sc00823.1.g00040.1.am.mk Zpz_sc00823.1.g00060.1.am.mk Zpz_sc00824.1.g00050.1.am.mk Zpz_sc00824.1.g00080.1.am.mk Zpz_sc00826.1.g00140.1.am.mk Zpz_sc00827.1.g00070.1.sm.mk Zpz_sc00828.1.g00020.1.sm.mk Zpz_sc00829.1.g00040.1.am.mk Zpz_sc00829.1.g00050.1.am.mk Zpz_sc00829.1.g00070.1.am.mk
Zpz_sc00829.1.g00210.1.sm.mkhc Zpz_sc00831.1.g00110.1.am.mk Zpz_sc00831.1.g00230.1.am.mk Zpz_sc00832.1.g00050.1.am.mk Zpz_sc00832.1.g00070.1.sm.mk Zpz_sc00832.1.g00090.1.am.mk Zpz_sc00833.1.g00050.1.am.mk Zpz_sc00834.1.g00050.1.am.mk Zpz_sc00834.1.g00170.1.am.mkhc Zpz_sc00835.1.g00010.1.am.mk Zpz_sc00835.1.g00210.1.sm.mk Zpz_sc00836.1.g00040.1.am.mk Zpz_sc00836.1.g00050.1.am.mk Zpz_sc00836.1.g00090.1.am.mkhc Zpz_sc00838.1.g00010.1.sm.mk Zpz_sc00838.1.g00130.1.am.mk Zpz_sc00839.1.g00110.1.am.mk Zpz_sc00839.1.g00140.1.am.mk Zpz_sc00839.1.g00160.1.sm.mkhc Zpz_sc00841.1.g00060.1.am.mk Zpz_sc00841.1.g00080.1.sm.mk Zpz_sc00841.1.g00120.1.sm.mkhc Zpz_sc00841.1.g00210.1.am.mkhc Zpz_sc00843.1.g00010.1.sm.mk Zpz_sc00843.1.g00140.1.sm.mkhc
Zpz_sc00843.1.g00210.1.am.mk Zpz_sc00844.1.g00030.1.sm.mkhc Zpz_sc00844.1.g00040.1.am.mkhc Zpz_sc00844.1.g00060.1.am.mk Zpz_sc00844.1.g00240.1.sm.mkhc Zpz_sc00845.1.g00010.1.am.mk Zpz_sc00845.1.g00080.1.am.mk Zpz_sc00846.1.g00130.1.sm.mk Zpz_sc00847.1.g00100.1.sm.mk Zpz_sc00848.1.g00030.1.es.mkhc Zpz_sc00848.1.g00040.1.am.mk Zpz_sc00848.1.g00100.1.am.mk Zpz_sc00849.1.g00030.1.sm.mkhc Zpz_sc00849.1.g00120.1.sm.mkhc Zpz_sc00849.1.g00160.1.am.mk Zpz_sc00850.1.g00090.1.am.mk Zpz_sc00850.1.g00110.1.sm.mk Zpz_sc00850.1.g00160.1.am.mk Zpz_sc00851.1.g00070.1.sm.mk Zpz_sc00851.1.g00120.1.sm.mkhc Zpz_sc00851.1.g00200.1.am.mk Zpz_sc00851.1.g00250.1.am.mk Zpz_sc00853.1.g00080.1.am.mkhc Zpz_sc00853.1.g00100.1.am.mk Zpz_sc00854.1.g00230.1.am.mk
Zpz_sc00854.1.g00320.1.sm.mkhc Zpz_sc00855.1.g00170.1.sm.mkhc Zpz_sc00855.1.g00180.1.am.mk Zpz_sc00856.1.g00240.1.am.mk Zpz_sc00856.1.g00280.1.sm.mkhc Zpz_sc00857.1.g00160.1.sm.mkhc Zpz_sc00857.1.g00280.1.sm.mkhc Zpz_sc00858.1.g00120.1.sm.mkhc Zpz_sc00858.1.g00130.1.sm.mkhc Zpz_sc00858.1.g00240.1.am.mk Zpz_sc00859.1.g00010.1.am.mk Zpz_sc00859.1.g00020.1.am.mk Zpz_sc00859.1.g00150.1.sm.mk Zpz_sc00859.1.g00190.1.am.mk Zpz_sc00859.1.g00210.1.sm.mk Zpz_sc00859.1.g00250.1.am.mk Zpz_sc00861.1.g00050.1.sm.mkhc Zpz_sc00861.1.g00120.1.am.mk Zpz_sc00861.1.g00210.1.sm.mkhc Zpz_sc00863.1.g00100.1.sm.mkhc Zpz_sc00865.1.g00060.1.sm.mk Zpz_sc00865.1.g00250.1.sm.mkhc Zpz_sc00865.1.g00260.1.sm.mk Zpz_sc00865.1.g00280.1.sm.mk Zpz_sc00866.1.g00040.1.am.mk

Regulon: Zpz_sc00060.1.g00790.1.sm.mkhc targets
